Organism: Quercus lobata
Source: MapMan bin assignment (PLAZA 5.0)

Genes assigned to this bin (1):
- LOC115950898 (Transducin/WD40 repeat-like superfamily protein)

MapMan bin: Chromatin organisation > post-translational histone modification > histone lysine methylation > COMPASS histone trimethylation complex > auxiliary component S2Lb
Identifier: 12.3.3.1.4
Parent bin: Chromatin organisation > post-translational histone modification > histone lysine methylation > COMPASS histone trimethylation complex
